Nucleotide excision repair - Mycoplasma haemocanis
KEGG pathway mhe03420
Organism: Mycoplasma haemocanis (Prokaryotes > Bacteria > Mycoplasmatota > Mycoplasma)
The steps and any description are KEGG's general ones. This genome's genes are matched to them by orthology.
Only part of this genome's gene assignments is listed here.
Class: Genetic Information Processing > Replication and repair

## Genes
* ligA (MHC_00405): DNA ligase [K01972; EC 6.5.1.2]
